Organism: Trochodendron aralioides
Source: MapMan bin assignment (PLAZA 5.0)

Genes assigned to this bin (2):
- TAR362G0009
- TAR633G2086

MapMan bin: Chromatin organisation > post-translational histone modification > histone acetylation > NuA4 histone acetyltransferase complex > assembly platform > platform component EAF1
Identifier: 12.3.1.1.2.1
Parent bin: Chromatin organisation > post-translational histone modification > histone acetylation > NuA4 histone acetyltransferase complex > assembly platform
